Biotin biosynthesis in Desulfomicrobium baculatum DSM 4028

Class: Cofactor biosynthesis. Proteins placed by automatic annotation (unreviewed entries).

Sub-pathway: 7,8-diaminononanoate from 8-amino-7-oxononanoate (SAM route)
Step 1 of 1: adenosylmethionine--8-amino-7-oxononanoate transaminase (EC 2.6.1.62). Genes: bioA (Dbac_2718, C7LTM8)
  (8S)-8-amino-7-oxononanoate + S-adenosyl-L-methionine = S-adenosyl-4-methylsulfanyl-2-oxobutanoate + (7R,8S)-7,8-diammoniononanoate [RHEA:16861]

Sub-pathway: biotin from 7,8-diaminononanoate
Step 1 of 2: dethiobiotin synthase (EC 6.3.3.3). Genes: bioD (Dbac_1117, C7LR75)
  (7R,8S)-7,8-diammoniononanoate + CO2 + ATP = (4R,5S)-dethiobiotin + ADP + phosphate + 3 H(+) [RHEA:15805]
Step 2 of 2: biotin synthase (EC 2.8.1.6). Genes: bioB (Dbac_1124, C7LR82)
  (4R,5S)-dethiobiotin + (sulfur carrier)-SH + 2 reduced [2Fe-2S]-[ferredoxin] + 2 S-adenosyl-L-methionine = (sulfur carrier)-H + biotin + 2 5'-deoxyadenosine + 2 L-methionine + 2 oxidized [2Fe-2S]-[ferredoxin] [RHEA:22060]
